Protein biosynthesis > organellar translation machinery > aminoacyl-tRNA formation > glutamyl-tRNA-dependent amidotransferase complex > component *(GatC)
Solanum tuberosum, MapMan bin assignment (Mercator4 v7, UniTato)

Identifier: 17.6.3.18.3
Parent bin: Protein biosynthesis > organellar translation machinery > aminoacyl-tRNA formation > glutamyl-tRNA-dependent amidotransferase complex

Genes assigned to this bin (1):
- Soltu.DM.07G024300
